# Cell wall organisation > cell wall proteins > hydroxyproline-rich glycoprotein activities > arabinogalactan-protein activities > Xylogen-type arabinogalactan protein (XYP/XYLP)

Organism: Pisum sativum
Source: MapMan bin assignment (PLAZA 5.0)

Genes assigned to this bin (10):
Psat1g038200, Psat2g058560, Psat6g059760, Psat7g073960, Psat1g217760, Psat5g112720, Psat2g189920, Psat4g142560, Psat5g103120, Psat3g063000

Identifier: 21.4.1.1.4
Parent bin: Cell wall organisation > cell wall proteins > hydroxyproline-rich glycoprotein activities > arabinogalactan-protein activities
